Organism: Desulfurella amilsii. Proteins placed by automatic annotation (unreviewed entries).

Sub-pathway: isopentenyl diphosphate from 1-deoxy-D-xylulose 5-phosphate
Step 1 of 6: 1-deoxy-D-xylulose-5-phosphate reductoisomerase (EC 1.1.1.267). Genes: dxr (DESAMIL20_163, A0A1X4XZU3)
  2-C-methyl-D-erythritol 4-phosphate + NADP(+) = 1-deoxy-D-xylulose 5-phosphate + NADPH + H(+) [RHEA:13717]
Step 2 of 6: 2-C-methyl-D-erythritol 4-phosphate cytidylyltransferase (EC 2.7.7.60). Genes: DESAMIL20_1242 (A0A1X4XVW8)
  2-C-methyl-D-erythritol 4-phosphate + CTP + H(+) = 4-CDP-2-C-methyl-D-erythritol + diphosphate [RHEA:13429]
Step 3 of 6: 4-(cytidine 5'-diphospho)-2-C-methyl-D-erythritol kinase (EC 2.7.1.148). Genes: ispE (DESAMIL20_1940, A0A1X4XXY0)
  4-CDP-2-C-methyl-D-erythritol + ATP = 4-CDP-2-C-methyl-D-erythritol 2-phosphate + ADP + H(+) [RHEA:18437]
Step 4 of 6: 2-C-methyl-D-erythritol 2,4-cyclodiphosphate synthase (EC 4.6.1.12). Genes: ispF (DESAMIL20_1751, A0A1X4XXF9)
  4-CDP-2-C-methyl-D-erythritol 2-phosphate = 2-C-methyl-D-erythritol 2,4-cyclic diphosphate + CMP [RHEA:23864]
Step 5 of 6: (E)-4-hydroxy-3-methylbut-2-enyl-diphosphate synthase (flavodoxin) (EC 1.17.7.3). Genes: ispG (DESAMIL20_165, A0A1X4XZT8)
  (2E)-4-hydroxy-3-methylbut-2-enyl diphosphate + oxidized [flavodoxin] + H2O + 2 H(+) = 2-C-methyl-D-erythritol 2,4-cyclic diphosphate + reduced [flavodoxin] [RHEA:43604]
Step 6 of 6: 4-hydroxy-3-methylbut-2-enyl diphosphate reductase (EC 1.17.7.4). Genes: ispH (DESAMIL20_219, A0A1X4XZZ1)
  dimethylallyl diphosphate + 2 oxidized [2Fe-2S]-[ferredoxin] + H2O = (2E)-4-hydroxy-3-methylbut-2-enyl diphosphate + 2 reduced [2Fe-2S]-[ferredoxin] + 2 H(+) [RHEA:24825]
  isopentenyl diphosphate + 2 oxidized [2Fe-2S]-[ferredoxin] + H2O = (2E)-4-hydroxy-3-methylbut-2-enyl diphosphate + 2 reduced [2Fe-2S]-[ferredoxin] + 2 H(+) [RHEA:24488]

Pathway: isopentenyl diphosphate biosynthesis via DXP pathway (isoprenoid biosynthesis) in Desulfurella amilsii.
